Alanine, aspartate and glutamate metabolism in unclassified Clostridiales 2 (metagenomic species pangenome msp_1435)
Subsystem of Gut microbiome atlas model msp_1435, a genome-scale metabolic model of unclassified Clostridiales 2 (metagenomic species pangenome msp_1435). It holds 9 reactions.
The model file names no subsystems; reactions are grouped by the subsystem or pathway that their identifiers have in BiGG, VMH, KEGG or MetaCyc, so a group may be only a fragment of its pathway.

- NADPH + NH3 + 2-Oxoglutarate + H+ -> H2O + NADP + L-Glutamate in the cytosol. L-Glutamate:NADP+ oxidoreductase (deaminating) (EC 1.4.1.3, 1.4.1.4), no gene assigned.
- ATP + NH3 + L-Glutamate -> ADP + Phosphate + L-Glutamine + H+ in the cytosol. L-Glutamate:ammonia ligase (ADP-forming) (EC 6.3.1.2), no gene assigned.
- NADPH + 2-Oxoglutarate + L-Glutamine + H+ -> NADP + 2 L-Glutamate in the cytosol. L-Glutamate:NADP+ oxidoreductase (transaminating) (EC 1.4.1.13), no gene assigned.
- 2-Oxoglutarate + L-Aspartate <-> L-Glutamate + Oxaloacetate in the cytosol. L-Aspartate:2-oxoglutarate aminotransferase (EC 2.6.1.1), no gene assigned.
- H2O + L-Glutamine -> NH3 + L-Glutamate in the cytosol. L-Glutamine amidohydrolase (EC 3.5.1.2, 3.5.1.38, 6.3.5.5), no gene assigned.
- H2O + ATP + L-Aspartate + L-Glutamine -> PPi + AMP + L-Glutamate + L-Asparagine in the cytosol. L-aspartate:L-glutamine amido-ligase (AMP-forming) (EC 6.3.5.4), no gene assigned.
- L-Glutamine + D-fructose-6-phosphate -> L-Glutamate + D-Glucosamine phosphate in the cytosol. L-Glutamine:D-fructose-6-phosphate aminotransferase (hexose (EC 2.6.1.16), no gene assigned.
- H2O + NAD + 4-Oxobutanoate -> NADH + Succinate + 2 H+ in the cytosol. Succinate-semialdehyde:NAD+ oxidoreductase (EC 1.2.1.16, 1.2.1.24), no gene assigned.
- H2O + NADP + 4-Oxobutanoate -> NADPH + Succinate + 2 H+ in the cytosol. Succinate-semialdehyde:NADP+ oxidoreductase (EC 1.2.1.16), no gene assigned.